Organism: Mus musculus (translated from human by orthology)
Evidence: text mining, prediction, high-throughput screens or automatic expansion of pathway diagrams; not curated as such by hand

Text-mined or predicted regulation:
Transcription factors without a cited paper, each regulates transcription of [this gene product]: Ctcf [PAZAR, DoRothEA confidence D]

Target: Ighv8-4
Identifier: A0A075B693